Vitamins and Cofactor Biosynthesis in Streptomyces ghanaensis ATCC 14672
Subsystem of EMBL GEMs Streptomyces ghanaensis ATCC 14672, a genome-scale metabolic model of Streptomyces ghanaensis ATCC 14672. It holds 12 reactions and 10 genes.
The model file names no subsystems; reactions are grouped by the subsystem or pathway that their identifiers have in BiGG, VMH, KEGG or MetaCyc, so a group may be only a fragment of its pathway.

1. Acyl Carrier Protein Synthase (ACPS), EC 3.6.1.-
   CoA + H2O => 2 H+ + Pantetheine 4'-phosphate + Adenosine 3',5'-bisphosphate  (cytosol)
   Genes: WP_043496198.1

2. Futalosine synthase (FUTS)
   Chorismate + H+ + IMP + Phosphoenolpyruvate => CO2 + 2 Phosphate + Pyruvate + Futalosine  (cytosol)
   Genes: WP_004984722.1

3. Futalosine hydrolase (FUTH), EC 3.2.2.26
   H2O + Futalosine => Hypoxanthine + De-hypoxanthine futalosine  (cytosol)
   Genes: WP_099156161.1

4. Dehypoxanthinylfutalosine cyclase (DHXFUTC)
   2 S-Adenosyl-L-methionine + 2 Flavodoxin reduced + De-hypoxanthine futalosine => 2 5'-Deoxyadenosine + 2 Flavodoxin semi oxidized + 2 L-Methionine + Cyclic de-hypoxanthine futalosine  (cytosol)
   Genes: WP_004984710.1 or WP_004984742.1

5. 1,4-dihydroxy-6-naphthoate synthase (DHNAS)
   Cyclic de-hypoxanthine futalosine => 1,4-Dihydroxy-2-naphthoate + D-Glyceraldehyde  (cytosol)
   Genes: WP_004986622.1

6. Hydroxymethylpyrimidine kinase (CTP) (HMPK2)
   4-Amino-5-hydroxymethyl-2-methylpyrimidine + CTP => 4-Amino-2-methyl-5-phosphomethylpyrimidine + CDP + H+  (cytosol)
   Genes: WP_004983012.1

7. Hydroxymethylpyrimidine kinase (UTP) (HMPK3)
   4-Amino-5-hydroxymethyl-2-methylpyrimidine + UTP => 4-Amino-2-methyl-5-phosphomethylpyrimidine + H+ + UDP  (cytosol)
   Genes: WP_004983012.1

8. Hydroxymethylpyrimidine kinase (GTP) (HMPK4)
   4-Amino-5-hydroxymethyl-2-methylpyrimidine + GTP => 4-Amino-2-methyl-5-phosphomethylpyrimidine + GDP + H+  (cytosol)
   Genes: WP_004983012.1

9. 5,10-methylenetetrahydrofolate reductase (FADH2) (MTHFR), EC 1.7.99.5
   FADH2 + H+ + 5,10-Methylenetetrahydrofolate => 5-Methyltetrahydrofolate + FAD  (cytosol)

10. Phosphopantothenate-cysteine ligase (PPNCL), EC 6.3.2.5
   D-4'-Phosphopantothenate + CTP + L-Cysteine => N-((R)-4-Phosphopantothenoyl)-L-cysteine + CDP + H+ + Phosphate  (cytosol)
   Genes: WP_016827107.1

11. Oxygen Independent coproporphyrinogen-III oxidase (CPPPGOAN2)
   2 S-Adenosyl-L-methionine + Coproporphyrinogen III + 2 NADPH + 2 Ferredoxin (oxidized form 4:2) => 2 CO2 + 2 5'-Deoxyadenosine + 2 H+ + 2 L-Methionine + 2 NADP+ + Protoporphyrinogen IX + 2 Ferredoxin (reduced form 4:2)  (cytosol)
   Genes: WP_004992121.1

12. 2C-methyl-D-erythritol 2,4 cyclodiphosphate dehydratase (MECDPDH4)
   2-C-methyl-D-erythritol 2,4-cyclodiphosphate + H+ + Ferredoxin (reduced form 4:2) => 1-hydroxy-2-methyl-2-(E)-butenyl 4-diphosphate + H2O + Ferredoxin (oxidized form 4:2)  (cytosol)
   Genes: WP_004980249.1